Type III secretion system in Bacillus selenitireducens MLS10

Genome GCF_000093085.1 (Bacilli); 6 of 37 orthologous groups present.

- FlgN, Flagellar biosynthesis/type III secretory pathway chaperone FlgN (COG3418): BSEL_RS05305 (WP_013171971.1, 166 aa)
- MltE, Lytic murein transglycosylase or regulatory protein (may contain LysM/invasin domain), includes type III secretion system proteins IagB/IpgF/YsaH (COG0741): BSEL_RS08005 (WP_013172488.1, 229 aa), BSEL_RS11880 (WP_013173259.1, 239 aa), BSEL_RS15555 (WP_013173960.1, 425 aa)
- SctL, Flagellar biosynthesis/Type III secretion system stator protein FliH/YscL/OrgB/HrpE, SctL family (COG1317): BSEL_RS08935 (WP_041581855.1, 265 aa)
- SctN, Flagellar biosynthesis/Type III secretion system ATPase FliI/YscN/InvC/EscN, SctN family (COG1157): BSEL_RS08940 (WP_013172676.1, 434 aa)
- SctQ, Flagellar biosynthesis/Type III secretion system protein FliN/YscQ/SpaO/HrcQ, SctQ family (COG1886): BSEL_RS08990 (WP_013172686.1, 412 aa)
- YlqH, Type III secretion system substrate exporter, FlhB-like (COG2257): BSEL_RS08865 (WP_013172661.1, 98 aa), BSEL_RS11390 (WP_013173164.1, 99 aa)
Not found in this genome: LcrH (COG6021), LcrQ (COG6030), SctA (COG6009), SctB (COG6010), SctD (COG6011), SctE (COG5613), SctF (COG6012), SctG (COG3126), SctI (COG6013), SctJ (COG4669), SctK (COG6014), SctO (COG6015), SctP (COG6016), SctR (COG4790), SctS (COG4794), SctT (COG4791), SctU (COG4792), SctV (COG4789), SctW (COG6017), SycN (COG6023), TyeA (COG6024), YopE (COG6025), YopH (COG5599), YopM (COG4886), YopP (COG6026), YopR (COG6028), YopT (COG6029), YscB (COG6020), YscE (COG6019), YscG (COG6018), YscX (COG6022)
